Organism: Heliocybe sulcata. Proteins placed by automatic annotation (unreviewed entries).

Sub-pathway: L-homocysteine from S-adenosyl-L-homocysteine
Step 1 of 1: adenosylhomocysteinase (EC 3.13.2.1). Genes: OE88DRAFT_1686007 (A0A5C3N1K1)
  S-adenosyl-L-homocysteine + H2O = L-homocysteine + adenosine [RHEA:21708]

Pathway: L-homocysteine biosynthesis (amino-acid biosynthesis) in Heliocybe sulcata.
